Organism: Halovenus salina JCM 30072, genome GCF_026410925.1 (Euryarchaeota); 2 of 2 orthologous groups of one pathway present.

- AdhE, Succinate-semialdehyde dehydrogenase (COG1012; EC 1.2.1.16): OSC37_RS01760 (WP_267162886.1, 506 aa), OSC37_RS04765 (WP_267163458.1, 534 aa), OSC37_RS05090 (WP_267163515.1, 483 aa), OSC37_RS07725 (WP_267164008.1, 512 aa), OSC37_RS14365 (WP_267162123.1, 483 aa), OSC37_RS16400 (WP_267162508.1, 453 aa), OSC37_RS17125 (WP_267164300.1, 510 aa)
  (1) succinate semialdehyde + NADP(+) + H2O = succinate + NADPH + 2 H(+). (2) succinate semialdehyde + NAD(+) + H2O = succinate + NADH + 2 H(+)
- PutA, Proline dehydrogenase (COG0506; EC 1.5.5.2): OSC37_RS03605 (WP_267163240.1, 276 aa)
  L-proline + a quinone = (S)-1-pyrroline-5-carboxylate + a quinol + H(+)

Pathway or system: Proline degradation.
